L-cysteine biosynthesis in Lentibacillus salicampi

Class: Amino-acid biosynthesis. Proteins placed by automatic annotation (unreviewed entries).

Sub-pathway: L-cysteine from L-serine
Step 1 of 2: serine O-acetyltransferase (EC 2.3.1.30). Genes: cysE (E4U82_10135, A0A4Y9ACJ6)
  L-serine + acetyl-CoA = O-acetyl-L-serine + CoA [RHEA:24560]
Step 2 of 2: cysteine synthase (EC 2.5.1.47). Genes: cysK (E4U82_09120, A0A4Y9AAP7), cysK (E4U82_05815, A0A4Y9ADI9)
  O-acetyl-L-serine + hydrogen sulfide = L-cysteine + acetate [RHEA:14829]
